Central Metabolism in Sphingomonas pruni NBRC 15498
Subsystem of EMBL GEMs Sphingomonas pruni NBRC 15498, a genome-scale metabolic model of Sphingomonas pruni NBRC 15498. It holds 4 reactions and 5 genes.
The model file names no subsystems; reactions are grouped by the subsystem or pathway that their identifiers have in BiGG, VMH, KEGG or MetaCyc, so a group may be only a fragment of its pathway.

reaction | equation | compartment | EC | gene rule | PMID
Glycerol-3-phosphate dehydrogenase (FAD) | FAD + Glycerol 3-phosphate => Dihydroxyacetone phosphate + FADH2 | cytosol | 1.1.99.5 | WP_066589137.1 | -
Inositol 2-dehydrogenase | Myo-Inositol + NAD+ => H+ + NADH + 2-Inosose | cytosol | 1.1.1.18 | WP_066590303.1 | -
3-oxoacid CoA-transferase (Succinyl-CoA: acetoacetate) | Acetoacetate + Succinyl-CoA => Acetoacetyl-CoA + Succinate | cytosol | 2.8.3.5 | WP_066590442.1 or (WP_066590440.1 and WP_066590442.1) | -
Pyruvate,phosphate dikinase. | ATP + Phosphate + Pyruvate => AMP + H+ + Phosphoenolpyruvate + Diphosphate | cytosol | 2.7.9.1 | WP_066589203.1 | -

Genes: WP_066589137.1, WP_066590303.1, WP_066590442.1, WP_066590440.1, WP_066589203.1